Organism: Halobacteriovorax marinus SJ. Proteins placed by automatic annotation (unreviewed entries).

Sub-pathway: 5-aminolevulinate from L-glutamyl-tRNA(Glu)
Step 2 of 2: glutamate-1-semialdehyde 2,1-aminomutase (EC 5.4.3.8). Genes: hemL (BMS_2041, E1X323)
  (S)-4-amino-5-oxopentanoate = 5-aminolevulinate [RHEA:14265]

Sub-pathway: coproporphyrinogen-III from 5-aminolevulinate
Step 1 of 4: porphobilinogen synthase (EC 4.2.1.24). Genes: hemB (BMS_1528, E1X0P5)
  2 5-aminolevulinate = porphobilinogen + 2 H2O + H(+) [RHEA:24064]
Step 2 of 4: hydroxymethylbilane synthase (EC 2.5.1.61). Genes: BMS_2040 (E1X322)
  4 porphobilinogen + H2O = hydroxymethylbilane + 4 NH4(+) [RHEA:13185]

Sub-pathway: protoporphyrinogen-IX from coproporphyrinogen-III (AdoMet route)
Step 1 of 1: coproporphyrinogen dehydrogenase (EC 1.3.98.3). Genes: hemN (BMS_2045, E1X327)
  coproporphyrinogen III + 2 S-adenosyl-L-methionine = protoporphyrinogen IX + 2 5'-deoxyadenosine + 2 L-methionine + 2 CO2 [RHEA:15425]

Sub-pathway: protoporphyrin-IX from protoporphyrinogen-IX
Step 1 of 1. Genes: BMS_0441 (E1X416)
  protoporphyrinogen IX + 3 A = protoporphyrin IX + 3 AH2 [RHEA:62000]

Pathway: protoporphyrin-IX biosynthesis (porphyrin-containing compound metabolism) in Halobacteriovorax marinus SJ.
